MapMan bin: Cell cycle organisation > DNA replication > elongation > DNA polymerase alpha complex > replication fork tethering component POLA2
Species: Glycine max
Database: MapMan bin assignment (PLAZA 5.0)
Identifier: 13.2.3.1.2
Parent bin: Cell cycle organisation > DNA replication > elongation > DNA polymerase alpha complex

Genes assigned to this bin (2):
- LOC100797769 (DNA polymerase alpha subunit B)
- LOC100795306 (DNA polymerase alpha subunit B)
